Reactions with no subsystem in Caldicellulosiruptor kristjanssonii (strain ATCC 700853 / DSM 12137 / I77R1B) (part 2 of 3)
Subsystem of Path2Models BMID000000140895, a genome-scale metabolic model of Caldicellulosiruptor kristjanssonii (strain ATCC 700853 / DSM 12137 / I77R1B). It holds 477 reactions and 261 genes.

reaction | equation | compartment | EC | gene rule | PMID
MNXR61811_i | a mitochondrial preprotein including a mitochondrial targeting sequence ⇌ a processed mitochondrial protein + a peptide | intracellular | 3.4.24.64 | MetaCyc_GI3P_1429_MONOMER | -
MNXR61806_i | H2O + peptidoglycan ⇌ N-acetylmuramate + a peptide | intracellular | 3.4.24.32, 3.5.1.28 | MetaCyc_GI3P_1078_MONOMER | -
MNXR61786_i | H2O + a peptide with a leader sequence ⇌ a leader sequence + a peptide | intracellular | 3.4.21.89 | MetaCyc_GI3P_1688_MONOMER | -
MNXR61809_i | H2O + a O-sialoglycoprotein ⇌ a peptide | intracellular | 3.4.24.57 | MetaCyc_GI3P_863_MONOMER | -
MNXR61801_i | a cleaved type IV prepillin + a peptide ⇌ a type IV prepillin | intracellular | 3.4.23.43 | MetaCyc_GI3P_841_MONOMER | -
MNXR61999_i | (S)-lactate + 2 ferricytochrome c ⇌ 2 a reduced c-type cytochrome + pyruvate | intracellular | 1.1.2.3 | MetaCyc_GI3P_805_MONOMER | -
MNXR56370_i: 2-Acetolactate pyruvate-lyase (carboxylating) | pyruvate + 2-Hydroxyethyl-ThPP ⇌ H(+) + 2-acetyllactate + Thiamine diphosphate | intracellular | 2.2.1.6 | Calkr_1516 or Calkr_1820 or Calkr_1821 | -
MNXR57101_i | H(+) + AMP + Thiamine diphosphate ⇌ ATP + thiamine(1+) | intracellular | 2.7.6.2 | MetaCyc_GI3P_890_MONOMER | -
MNXR5047_i | H2O + thiamine(1+) monophosphate(2-) ⇌ thiamine(1+) + phosphate | intracellular | 3.1.3.2 | MetaCyc_GI3P_1296_MONOMER | -
MNXR62612_i | Thiamine diphosphate + a [pyruvate dehydrogenase E2 protein] N6-S-acetyldihydrolipoyl-L-lysine ⇌ a [pyruvate dehydrogenase E2 protein] N6-lipoyl-L-lysine + 2-Hydroxyethyl-ThPP | intracellular | - | - | -
MNXR24110_i | H(+) + NADH(2-) + a [pyruvate dehydrogenase E2 protein] N6-lipoyl-L-lysine ⇌ a [pyruvate dehydrogenase E2 protein] N6-dihydrolipoyl-L-lysine + NAD(+) | intracellular | 1.8.1.4 | - | -
MNXR24111_i | CoA + a [pyruvate dehydrogenase E2 protein] N6-S-acetyldihydrolipoyl-L-lysine ⇌ a [pyruvate dehydrogenase E2 protein] N6-dihydrolipoyl-L-lysine + acetyl-CoA(4-) | intracellular | 2.3.1.12 | - | -
MNXR19372_i | CoA + a ribosomal protein-N-acetyl-L-alanine ⇌ acetyl-CoA(4-) + a ribosomal protein-L-alanine | intracellular | 2.3.1.128 | MetaCyc_GI3P_2270_MONOMER | -
MNXR61851_i | CoA + acetoacetyl-CoA ⇌ 2 acetyl-CoA(4-) | intracellular | 2.3.1.9 | - | -
MNXR2968_i: L-Histidinol:NAD+ oxidoreductase | 3 H(+) + 2 NADH(2-) + L-histidine zwitterion ⇌ L-histidinol(1+) + H2O + 2 NAD(+) | intracellular | 1.1.1.23 | Calkr_1463 or MetaCyc_GI3P_1489_MONOMER | -
MNXR23934_i | H(+) + NADH(2-) + a trans-octadec-2-enoyl-[acp] ⇌ a stearoyl-[acp] + NAD(+) | intracellular | 1.3.1.9 | - | -
MNXR62045_i | 5 H(+) + NADH(2-) + L-glutamine residue ⇌ 4 H(+) + an ubiquinol + NAD(+) | intracellular | 1.6.5.3 | MetaCyc_GI3P_1098_MONOMER or MetaCyc_GI3P_1099_MONOMER or MetaCyc_GI3P_1305_MONOMER | -
MNXR63948_i | (S)-dihydroorotate + L-glutamine residue ⇌ an ubiquinol + orotate | intracellular | 1.3.5.2, 1.3.99.11 | MetaCyc_GI3P_1399_MONOMER | -
MNXR63940_i | nitrite + H2O + L-glutamine residue ⇌ an ubiquinol + nitrate | intracellular | 1.7.99.4 | MetaCyc_GI3P_1221_MONOMER | -
MNXR23378_i | H(+) + NADH(2-) + a [glycine-cleavage complex H protein] N6-lipoyl-L-lysine ⇌ a [glycine-cleavage complex H protein] N6-dihydrolipoyl-L-lysine + NAD(+) | intracellular | 1.8.1.4 | - | -
MNXR20390_i | a [glycine-cleavage complex H protein] N6-aminomethyldihydrolipoyl-L-lysine + (6S)-5,6,7,8-tetrahydrofolate ⇌ a [glycine-cleavage complex H protein] N6-dihydrolipoyl-L-lysine + NH4(+) + (6R)-5,10-methylenetetrahydrofolate | intracellular | 2.1.2.10 | - | -
MNXR61490_i | H(+) + a tRNA containing 5-methyluridine54 + (6S)-5,6,7,8-tetrahydrofolate + FAD ⇌ (6R)-5,10-methylenetetrahydrofolate + FADH2 + a tRNA uridine54 | intracellular | 2.1.1.74 | MetaCyc_GI3P_413_MONOMER | -
MNXR55115_i | H(+) + H(+) + 3-ureido-isobutyrate + H2O ⇌ CO(2) + NH4(+) + (R)-3-aminoisobutyric acid zwitterion | intracellular | 3.5.1.6 | - | -
MNXR63796_i | H(+) + a dodecanoyl-[acp] + malonyl-CoA ⇌ CoA + CO(2) + a 3-oxo-myristoyl-[acp] | intracellular | 2.3.1.41 | MetaCyc_GI3P_1166_MONOMER | -
MNXR63219_i | H(+) + a 2(R)-hydroperoxy fatty acid ⇌ CO(2) + H2O + fatty aldehyde | intracellular | - | - | -
MNXR62608_i | CO(2) + phosphoenolpyruvate + IDP ⇌ ITP(3-) + oxaloacetate | intracellular | 4.1.1.32 | MetaCyc_GI3P_342_MONOMER | -
MNXR20389_i | glycine + a [glycine-cleavage complex H protein] N6-lipoyl-L-lysine ⇌ a [glycine-cleavage complex H protein] N6-aminomethyldihydrolipoyl-L-lysine + CO(2) | intracellular | 1.4.4.2 | - | -
MNXR24112_i | H(+) + pyruvate + a [pyruvate dehydrogenase E2 protein] N6-lipoyl-L-lysine ⇌ CO(2) + a [pyruvate dehydrogenase E2 protein] N6-S-acetyldihydrolipoyl-L-lysine | intracellular | 1.2.4.1 | - | -
MNXR55423_i: R09094 | H(+) + formate ⇌ CO(2) + H2 | intracellular | - | MetaCyc_GI3P_1221_MONOMER | -
MNXR62231_i | 2-Hydroxymuconate semialdehyde + CO(2) ⇌ H(+) + H(+) + 2-hydroxy-5-carboxymuconate-6-semialdehyde | intracellular | - | - | -
MNXR21085_i | H(+) + 2-hydroxy-5-carboxymuconate-6-semialdehyde ⇌ 3,4-dihydroxybenzoate + dioxygen | intracellular | - | - | -
MNXR22215_i | 2 Fe(2+) + 2 dioxygen ⇌ 2 Fe(3+) + 2 superoxide | intracellular | - | - | -
MNXR62621_i | H(+) + Fe(2+) + hydrogen peroxide ⇌ Fe(3+) + H2O + hydroxyl | intracellular | - | - | -
MNXR62372_i | H(+) + 8-oxo-dGTP ⇌ dGTP(3-) + hydroxyl | intracellular | - | - | -
MNXR62371_i | H(+) + 8-oxo-GTP ⇌ GTP + hydroxyl | intracellular | - | - | -
MNXR24366_i | H2O + dGTP(3-) + an oxidized flavodoxin ⇌ a reduced flavodoxin + GTP | intracellular | - | - | -
MNXR24365_i | H2O + dATP + an oxidized flavodoxin ⇌ ATP + a reduced flavodoxin | intracellular | - | - | -
MNXR24364_i | H2O + an oxidized flavodoxin + dUTP(3-) ⇌ UTP (3-) + a reduced flavodoxin | intracellular | - | - | -
MNXR24363_i | H2O + dCTP(3-) + an oxidized flavodoxin ⇌ a reduced flavodoxin + CTP(3-) | intracellular | - | - | -
MNXR63932_i | H(+) + a 1,2-diacylglycerol-3-phosphate + CTP(3-) ⇌ diphosphate(3-) + a CDP-2,3,4-saturated-diacylglycerol | intracellular | 2.7.7.41 | MetaCyc_GI3P_884_MONOMER | -
MNXR63935_i | Dimethylallyl diphosphate + polynucleotide ⇌ diphosphate(3-) + a tRNA containing N6-dimethylallyladenosine | intracellular | 2.5.1.75 | MetaCyc_GI3P_1509_MONOMER | -
MNXR20176_i | a biotinylated [BCCP monomer] + diphosphate(3-) + AMP ⇌ a [biotin-carboxyl-carrier protein monomer] + ATP + biotin | intracellular | 6.3.4.15 | MetaCyc_GI3P_192_MONOMER | -
MNXR63945_i | H(+) + diphosphate(3-) + GTP ⇌ H(+) + guanosine 3'-diphosphate 5'-triphosphate + H2O | intracellular | 3.1.7.2 | MetaCyc_GI3P_774_MONOMER | -
MNXR59141_i: Deoxynucleoside triphosphate:DNA deoxynucleotidyltransferase | 2'-deoxyribonucleoside triphosphate + DNA ⇌ diphosphate(3-) + DNA | intracellular | 2.7.7.31, 2.7.7.49, 2.7.7.7 | MetaCyc_GI3P_488_MONOMER or MetaCyc_GI3P_803_MONOMER or MetaCyc_GI3P_1451_MONOMER or MetaCyc_GI3P_1851_MONOMER or MetaCyc_GI3P_2_MONOMER or MetaCyc_GI3P_889_MONOMER or MetaCyc_GI3P_1268_MONOMER or MetaCyc_GI3P_2392_MONOMER | -
MNXR61655_i | H2O + a RNA-DNA hybrid ⇌ DNA + a nucleoside monophosphate | intracellular | 3.1.26.4 | MetaCyc_GI3P_2134_MONOMER or MetaCyc_GI3P_983_MONOMER or MetaCyc_GI3P_1352_MONOMER | -
MNXR38001_i | a tRNA precursor with a 5' extension and a short 3' extension ⇌ a tRNA precursor with a 5' extension + a nucleoside monophosphate | intracellular | 3.1.13.5 | - | -
MNXR24308_i | a tRNA precursor with a 5' extension ⇌ a single-stranded RNA + an uncharged tRNA | intracellular | 3.1.26.5 | - | -
MNXR19663_i | RNase III mRNA processing substrate ⇌ RNase III processing product mRNA + 2 a single-stranded RNA | intracellular | 3.1.26.3 | MetaCyc_GI3P_531_MONOMER or MetaCyc_GI3P_1167_MONOMER | -
MNXR19665_i | a tRNA precursor with a 5' extension and a short 3' extension ⇌ a single-stranded RNA + a tRNA precursor with a short 3' extension | intracellular | 3.1.26.5 | MetaCyc_GI3P_2687_MONOMER | -
MNXR38002_i | a tRNA precursor with a short 3' extension ⇌ an uncharged tRNA + a nucleoside monophosphate | intracellular | 3.1.13.5 | - | -
MNXR38000_i | ribonucleoside diphosphate + an uncharged tRNA ⇌ a tRNA precursor with a short 3' extension + phosphate | intracellular | 2.7.7.56 | MetaCyc_GI3P_1919_MONOMER | -
MNXR37944_i | a tRNA precursor with a 5' extension and a long 3' trailer ⇌ a tRNA precursor with a 5' extension + a nucleoside monophosphate | intracellular | 3.1.13.1 | MetaCyc_GI3P_487_MONOMER | -
MNXR37999_i | ribonucleoside diphosphate + a tRNA precursor with a 5' extension ⇌ a tRNA precursor with a 5' extension and a short 3' extension + phosphate | intracellular | 2.7.7.56 | MetaCyc_GI3P_1919_MONOMER | -
MNXR24313_i | a polycistronic tRNA precursor ⇌ a tRNA precursor with a 5' extension and a short 3' extension + a polycistronic tRNA precursor | intracellular | 3.1.26.12 | - | -
MNXR37998_i | a tRNA precursor with a 5' extension and a long 3' trailer ⇌ a tRNA precursor with a 5' extension and a short 3' extension + a nucleoside monophosphate | intracellular | 3.1.13.1 | MetaCyc_GI3P_1071_MONOMER | -
MNXR61637_i | H2O + single-stranded DNA ⇌ a single-stranded oligodeoxyribonucleotide + a nucleoside monophosphate | intracellular | 3.1.11.6 | MetaCyc_GI3P_1012_MONOMER or MetaCyc_GI3P_1011_MONOMER | -
RXN0-7023 | RNase R degradation substrate RNA: + H2O ⇌ a nucleoside monophosphate + a diribonucleotide: | intracellular | - | MetaCyc_GI3P_487_MONOMER | -
MNXR24306_i | a polycistronic tRNA precursor ⇌ a polycistronic tRNA precursor + a tRNA precursor with a 5' extension and a long 3' trailer | intracellular | 3.1.26.12 | - | -
MNXR61646_i | H2O + DNA ⇌ a double stranded DNA with 5'-terminal phosphate | intracellular | 3.1.21.4, 3.1.21.5 | MetaCyc_GI3P_2141_MONOMER | -
MNXR61938_i | DNA + NAD(+) + (deoxynucleotides)(m) ⇌ AMP + beta-nicotinamide D-ribonucleotide + (deoxynucleotides)(m) | intracellular | 6.5.1.2 | MetaCyc_GI3P_1666_MONOMER | -
MNXR24304_i | diphosphate(3-) + AMP + MONOMER0-4166 + phosphate ⇌ carbamoyl phosphate(2-) + EG10487-MONOMER + ATP | intracellular | 2.1.3.- | MetaCyc_GI3P_1104_MONOMER | -
MNXR20784_i | H(+) + canavaninosuccinate + diphosphate(3-) + AMP ⇌ O-ureidohomoserine + ATP + L-aspartate(1-) | intracellular | 6.3.4.5 | MetaCyc_GI3P_1256_MONOMER | -
MNXR36924_i | an L-amino acid + L-aspartate(1-) ⇌ a dipetide with aspartate at N-terminal + H2O | intracellular | 3.4.13.21 | MetaCyc_GI3P_2286_MONOMER | -
MNXR55084_i | H(+) + succinate(2-) + Iminoaspartate ⇌ L-aspartate(1-) + fumarate(2-) | intracellular | 1.4.3.-, 1.4.3.16 | MetaCyc_GI3P_1219_MONOMER | -
MNXR52112_i | succinate(2-) + a menaquinone ⇌ a menaquinol + fumarate(2-) | intracellular | 1.3.5.4 | MetaCyc_GI3P_1219_MONOMER | -
MNXR63934_i | protoporphyrinogen(2-) + 3 a menaquinone ⇌ 3 a menaquinol + Protoporphyrin | intracellular | 1.3.5.3 | - | -
MNXR22505_i | L-canavanine + fumarate(2-) ⇌ canavaninosuccinate | intracellular | 4.3.2.1 | MetaCyc_GI3P_1255_MONOMER | -
MNXR8828_i: GTP:GTP guanylyltransferase | 2 diphosphate(3-) + c-di-GMP(2-) ⇌ 2 GTP | intracellular | 2.7.7.65 | MetaCyc_GI3P_552_MONOMER or MetaCyc_GI3P_854_MONOMER or MetaCyc_GI3P_2269_MONOMER or MetaCyc_GI3P_2666_MONOMER | -
MNXR4373_i: diphosphate phosphohydrolase | H(+) + 2 phosphate ⇌ diphosphate(3-) + H2O | intracellular | 3.6.1.1 | MetaCyc_GI3P_2005_MONOMER | -
MNXR55232_i | 2-Amino-4-hydroxy-6-hydroxymethyl-7,8-dihydropteridine diphosphate + 4-(β-D-ribofuranosyl)aminobenzene-5'-phosphate ⇌ 2 H(+) + diphosphate(3-) + 7,8-H2pterin-6-yl-methyl-4-(β-D-ribofuranosyl)aminobenzene 5'-phosphate | intracellular | - | MetaCyc_GI3P_2017_MONOMER | -
MNXR14612_i | diphosphate(3-) + RNA ⇌ RNA + ribonucleoside triphosphate | intracellular | 2.7.7.48, 2.7.7.6 | MetaCyc_GI3P_1776_MONOMER or MetaCyc_GI3P_1951_MONOMER or MetaCyc_GI3P_1952_MONOMER | -
MNXR17217_i | RNA + ribonucleoside diphosphate ⇌ RNA + phosphate | intracellular | 2.7.7.56, 2.7.7.8 | MetaCyc_GI3P_1071_MONOMER or MetaCyc_GI3P_1919_MONOMER | -
MNXR63196_i | 2 H(+) + diphosphate(3-) + AMP + a [tRNAIle2]-2-lysidine34 ⇌ a [tRNAIle2]-cytidine34 + ATP + L-lysinium(1+) | intracellular | 6.3.4.19 | MetaCyc_GI3P_615_MONOMER | -
MNXR62071_i | ATP + messenger RNA ⇌ diphosphate(3-) + messenger RNA | intracellular | 2.7.7.19 | MetaCyc_GI3P_1766_MONOMER | -
MNXR62640_i | 2 H(+) + 2-Methyl-4-amino-5-hydroxymethylpyrimidine diphosphate + 2-(2-carboxy-4-methylthiazol-5-yl)ethyl phosphate ⇌ diphosphate(3-) + CO(2) + thiamine(1+) monophosphate(2-) | intracellular | 2.5.1.3 | MetaCyc_GI3P_330_MONOMER | -
MNXR731_i: R03758 | 2 H(+) + L-2-amino-3-oxobutanoate ⇌ ammonioacetone + CO(2) | intracellular | 1.1.1.103 | - | -
MNXR63793_i | H(+) + a hexanoyl-[acp] + malonyl-CoA ⇌ CoA + CO(2) + a 3-oxo-octanoyl-[acp] | intracellular | 2.3.1.41 | MetaCyc_GI3P_1166_MONOMER | -
MNXR64047_i | a cis-delta13-C32:1-[acp] + a malonyl-[acp] ⇌ a cis-delta15-3-oxo-C34:1-[acp] + CO(2) + holo-[acyl-carrier protein] | intracellular | 2.3.1.41 | - | -
MNXR64034_i | a cis-delta11-C30:1-[acp] + a malonyl-[acp] ⇌ a cis-delta13-3-oxo-C32:1-[acp] + CO(2) + holo-[acyl-carrier protein] | intracellular | 2.3.1.41 | - | -
MNXR37885_i | CO(2) + a 3-oxo-palmitoyl-[acp] + holo-[acyl-carrier protein] ⇌ a myristoyl-[acp] + a malonyl-[acp] | intracellular | 2.3.1.41 | - | -
MNXR63797_i | H(+) + a myristoyl-[acp] + malonyl-CoA ⇌ CoA + CO(2) + a 3-oxo-palmitoyl-[acp] | intracellular | 2.3.1.41 | MetaCyc_GI3P_1166_MONOMER | -
MNXR64045_i | a cis-delta5-C24:1-[acp] + a malonyl-[acp] ⇌ a cis-delta7-3-oxo-C26:1-[acp] + CO(2) + holo-[acyl-carrier protein] | intracellular | 2.3.1.41 | - | -
MNXR64020_i | a cis-delta11-3-oxo-C30:1-[acp] + CO(2) + holo-[acyl-carrier protein] ⇌ a cis-delta9-C28:1-[acp] + a malonyl-[acp] | intracellular | 2.3.1.41 | - | -
MNXR64009_i | a cis-delta17-C36:1-[acp] + a malonyl-[acp] ⇌ a cis-delta19-3-oxo-C38:1-[acp] + CO(2) + holo-[acyl-carrier protein] | intracellular | 2.3.1.41 | - | -
MNXR37315_i | a 3-oxo-cis-Δ7-tetradecenoyl-[acp] + CO(2) + holo-[acyl-carrier protein] ⇌ a cis-Δ5-dodecenoyl-[acp] + a malonyl-[acp] | intracellular | 2.3.1.41 | MetaCyc_GI3P_1166_MONOMER | -
MNXR24132_i | H(+) + a trans-Δ3-cis-Δ5-dodecenoyl-[acp] + NADPH ⇌ a cis-Δ5-dodecenoyl-[acp] + NADP(+) | intracellular | 1.3.1.10 | - | -
MNXR62701_i | H(+) + NADPH + selenodiglutathione(2-) ⇌ H(+) + NADP(+) + glutathione + glutathioselenol(1-) | intracellular | - | - | -
MNXR62703_i | H(+) + NADPH + glutathioselenol(1-) ⇌ NADP(+) + glutathione + hydrogen selenide | intracellular | - | - | -
MNXR62674_i | 3 H(+) + selenous acid + AMP + glutathione disulfide(2-) ⇌ 2 H(+) + adenosine 5'-phosphoselenate + 2 glutathione | intracellular | 1.8.4.9 | - | -
MNXR3146_i | H(+) + (S)-2-hydroxy-2-ethyl-3-oxobutanoate + NADPH ⇌ (2R,3R)-2,3-dihydroxy-3-methylpentanoate + NADP(+) | intracellular | 1.1.1.86 | MetaCyc_GI3P_1864_MONOMER | -
MNXR20331_i | H(+) + a trans-2-enoyl-[acyl-carrier protein] + NADPH ⇌ NADP(+) + a 2,3,4-saturated fatty acyl-[acp] | intracellular | 1.3.1.10 | - | -
MNXR20330_i | H(+) + NADH(2-) + a trans-2-enoyl-[acyl-carrier protein] ⇌ a 2,3,4-saturated fatty acyl-[acp] + NAD(+) | intracellular | 1.3.1.9 | - | -
MNXR37188_i | H(+) + NADH(2-) + keto-D-fructuronate ⇌ D-mannonate + NAD(+) | intracellular | 1.1.1.57 | MetaCyc_GI3P_1902_MONOMER | -
MNXR4977_i | H(+) + NADH(2-) + D-tagaturonate ⇌ D-altronate + NAD(+) | intracellular | 1.1.1.58 | MetaCyc_GI3P_1902_MONOMER | -
MNXR1516_i: R04049 | H(+) + NADH(2-) + 3-dehydro-2-deoxy-D-gluconate ⇌ 2-deoxy-D-gluconate + NAD(+) | intracellular | 1.1.1.125 | MetaCyc_GI3P_2029_MONOMER | -
MNXR61936_i | 2 H(+) + NADH(2-) + sirohydrochlorin ⇌ H(+) + precorrin-2(7-) + NAD(+) | intracellular | 1.3.1.76 | MetaCyc_GI3P_1204_MONOMER | -
MNXR26379_i | 2 H(+) + NADH(2-) + urate ⇌ 9H-xanthine + H2O + NAD(+) | intracellular | 1.17.1.4 | - | -
MNXR15376_i: O3-Acetyl-L-serine acetate-lyase (adding hydrogen sulfide) | 2 H(+) + acetate + L-selenocysteine zwitterion ⇌ H(+) + O-acetyl-L-serine zwitterion + hydrogen selenide | intracellular | 2.5.1.47 | MetaCyc_GI3P_1130_MONOMER or MetaCyc_GI3P_1173_MONOMER or MetaCyc_GI3P_1662_MONOMER | -
MNXR15807_i: O3-acetyl-L-serine:thiosulfate 2-amino-2-carboxyethyltransferase (reducing, L-cysteine-forming) | H(+) + thioredoxin + trioxidosulfanidosulfate(1-) + O-acetyl-L-serine zwitterion ⇌ thioredoxin disulfide + acetate + L-cysteine zwitterion + HSO(3)(-) | intracellular | 2.5.1.47, 2.5.1.49, 4.2.99.8 | Calkr_1148 or Calkr_1627 or Calkr_1105 or Calkr_1173 | -
MNXR23192_i | H(+) + HSO(3)(-) ⇌ HSO(3)(-) | intracellular | - | - | -
MNXR63926_i | thioredoxin + alkyl hydroperoxide ⇌ thioredoxin disulfide + H2O + a primary alcohol | intracellular | 1.11.1.15 | MetaCyc_GI3P_2556_MONOMER | -
MNXR56524_i: alpha-L-fucoside fucohydrolase | H2O + alpha-L-fucoside ⇌ L-fucose + a primary alcohol | intracellular | 3.2.1.51 | MetaCyc_GI3P_506_MONOMER | -
MNXR56440_i: phosphate-monoester phosphohydrolase | a primary alcohol + phosphate ⇌ phosphate monoester (0) + H2O | intracellular | 3.1.3.1, 3.1.3.2 | MetaCyc_GI3P_2679_MONOMER or MetaCyc_GI3P_1296_MONOMER | -
MNXR61450_i | [protein]-disulfide + H2O + a primary alcohol ⇌ alkyl hydroperoxide + 2 peptidyl-cysteine | intracellular | 1.11.1.15 | MetaCyc_GI3P_2556_MONOMER | -
MNXR61891_i | acceptor beta-D-glucuronoside + H2O ⇌ a primary alcohol + D-glucuronate | intracellular | 3.2.1.31 | MetaCyc_GI3P_1900_MONOMER | -
MNXR61688_i | H2O + alpha-D-glucosiduronic acid ⇌ H(+) + a primary alcohol + D-glucuronate | intracellular | 3.2.1.139 | MetaCyc_GI3P_1903_MONOMER | -
MNXR61965_i | keto-D-fructuronate ⇌ D-glucuronate | intracellular | 5.3.1.12 | MetaCyc_GI3P_1413_MONOMER | -
MNXR64084_i | a cis-delta15-C34:1-[acp] + a malonyl-[acp] ⇌ a cis-delta17-3-oxo-C36:1-[acp] + CO(2) + holo-[acyl-carrier protein] | intracellular | 2.3.1.41 | - | -
MNXR37413_i | a 3-oxo-pimelyl-[acp] methyl ester + CO(2) + holo-[acyl-carrier protein] ⇌ a glutaryl-[acp] methyl ester + a malonyl-[acp] | intracellular | 2.3.1.41 | - | -
MNXR64033_i | a cis-delta7-C26:1-[acp] + a malonyl-[acp] ⇌ a cis-delta9-3-oxo-C28:1-[acp] + CO(2) + holo-[acyl-carrier protein] | intracellular | 2.3.1.41 | - | -
MNXR37880_i | CO(2) + a 3-oxo-hexanoyl-[acp] + holo-[acyl-carrier protein] ⇌ a butyryl-[acp] + a malonyl-[acp] | intracellular | 2.3.1.41 | - | -
MNXR63792_i | H(+) + a butyryl-[acp] + malonyl-CoA ⇌ CoA + CO(2) + a 3-oxo-hexanoyl-[acp] | intracellular | 2.3.1.41 | MetaCyc_GI3P_1166_MONOMER | -
MNXR63794_i | H(+) + an octanoyl-[acp] + malonyl-CoA ⇌ CoA + CO(2) + a 3-oxo-decanoyl-[acp] | intracellular | 2.3.1.41 | MetaCyc_GI3P_1166_MONOMER | -
MNXR37882_i | CO(2) + a 3-oxo-decanoyl-[acp] + holo-[acyl-carrier protein] ⇌ an octanoyl-[acp] + a malonyl-[acp] | intracellular | 2.3.1.41 | - | -
RXN3O-1803 | a palmitoyl-[acp] + a malonyl-[acp] ⇌ a 3-oxo-stearoyl-[acp] + CO(2) + holo-[acyl-carrier protein] | intracellular | - | - | -
MNXR63788_i | H(+) + a palmitoyl-[acp] + malonyl-CoA ⇌ a 3-oxo-stearoyl-[acp] + CoA + CO(2) | intracellular | 2.3.1.41 | MetaCyc_GI3P_1166_MONOMER | -
MNXR63795_i | H(+) + a decanoyl-[acp] + malonyl-CoA ⇌ CoA + CO(2) + a 3-oxo-dodecanoyl-[acp] | intracellular | 2.3.1.41 | MetaCyc_GI3P_1166_MONOMER | -
MNXR37883_i | CO(2) + a 3-oxo-dodecanoyl-[acp] + holo-[acyl-carrier protein] ⇌ a decanoyl-[acp] + a malonyl-[acp] | intracellular | 2.3.1.41 | - | -
MNXR64018_i | a cis-delta19-C38:1-[acp] + a malonyl-[acp] ⇌ a cis-delta21-3-oxo-C40:1-[acp] + CO(2) + holo-[acyl-carrier protein] | intracellular | 2.3.1.41 | - | -
MNXR24531_i | CoA + CO(2) + a 3-oxo-behenoyl-[acp] ⇌ icosanoyl-CoA(4-) + a malonyl-[acp] | intracellular | 2.3.1.41 | MetaCyc_GI3P_1166_MONOMER | -
MNXR19249_i: rubredoxin:superoxide oxidoreductase | 2 H(+) + superoxide + a reduced rubredoxin ⇌ hydrogen peroxide + an oxidized rubredoxin | intracellular | 1.15.1.2 | MetaCyc_GI3P_1503_MONOMER | -
MNXR22261_i | H(+) + 2-iminoacetate + hydrogen peroxide ⇌ glycine + dioxygen | intracellular | 1.4.3.19 | - | -
MNXR62035_i | 8 H(+) + a reduced nitrogenase + dinitrogen ⇌ an oxidized nitrogenase + 2 NH4(+) + H2 | intracellular | - | MetaCyc_GI3P_1840_MONOMER | -
MNXR24226_i | H(+) + NH4(+) ⇌ NH4(+) | intracellular | - | - | -
MNXR62931_i | H(+) + 2-iminoacetate + H2O ⇌ NH4(+) + glyoxylate | intracellular | 1.4.3.19 | - | -
RXN-13990 | L-4-hydroxy-2-keto-glutarate: C5H4O6 ⇌ glyoxylate + pyruvate | intracellular | - | - | -
MNXR61613_i | pyruvate + 3'-phospho-L-histidine ⇌ a [protein]-L-histidine + phosphoenolpyruvate | intracellular | 2.7.3.9 | MetaCyc_GI3P_140_MONOMER | -
MNXR19579_i | H(+) + a protein N-phospho-L-histidine + ADP ⇌ ATP + a [protein]-L-histidine | intracellular | 2.7.13.3 | MetaCyc_GI3P_1306_MONOMER | -
MNXR21402_i | N-acetylmuramoyl-L-alanyl-D-isoglutaminyl-N-(β-D-asparatyl)-L-lysyl-D-alanine-diphosphoundecaprenyl-N-acetylglucosamine + NH4(+) ⇌ N-acetylmuramoyl-L-alanyl-D-isoglutaminyl-N-(β-D-asparaginyl)-L-lysyl-D-alanine-diphosphoundecaprenyl-N-acetylglucosamine + H2O | intracellular | - | - | -
MNXR62355_i | H(+) + a peptidoglycan dimer (tetrapeptide) + Undecaprenyl diphosphate ⇌ 2 N-acetylmuramoyl-L-alanyl-D-isoglutaminyl-N-(β-D-asparaginyl)-L-lysyl-D-alanine-diphosphoundecaprenyl-N-acetylglucosamine | intracellular | 2.4.1.129 | MetaCyc_GI3P_1986_MONOMER | -
MNXR21404_i | H(+) + N-acetylmuramoyl-L-alanyl-D-glutamyl-L-lysyl-D-alanine-diphosphoundecaprenyl-N-acetylglucosamine + NH4(+) ⇌ H(+) + N-acetylmuramoyl-L-alanyl-D-isoglutaminyl-L-lysyl-D-alanyl-diphosphoundecaprenyl-N-acetylglucosamine + H2O | intracellular | - | - | -
MNXR21403_i | H(+) + N-acetylmuramoyl-L-alanyl-D-isoglutaminyl-N-(β-D-asparatyl)-L-lysyl-D-alanine-diphosphoundecaprenyl-N-acetylglucosamine + ADP + phosphate ⇌ N-acetylmuramoyl-L-alanyl-D-isoglutaminyl-L-lysyl-D-alanyl-diphosphoundecaprenyl-N-acetylglucosamine + ATP + D-aspartate(1-) | intracellular | 6.3.1.12 | - | -
MNXR35946_i: Monocarboxylic acid amide amidohydrolase | H2O + monocarboxylic acid amide ⇌ H(+) + NH4(+) + fatty acid anion | intracellular | 3.5.1.4 | MetaCyc_GI3P_1997_MONOMER | -
MNXR61902_i | H2O + a [protein]-L-glutamine ⇌ NH4(+) + peptidyl-glutamate | intracellular | 3.5.1.44 | MetaCyc_GI3P_1954_MONOMER | -
MNXR37222_i | 4 H(+) + H2O + 4 porphobilinogen(1-) ⇌ 4 H(+) + 4 NH4(+) + hydroxymethylbilane | intracellular | 2.5.1.61 | MetaCyc_GI3P_1205_MONOMER | -
MNXR37249_i | H2O + 4-aminoimidazole ⇌ 2 H(+) + NH4(+) + 4-imidazolone | intracellular | 3.5.4.8 | - | -
MNXR37275_i | H(+) + H2O + 4-imidazolone ⇌ N-formimidoylglycine zwitterion | intracellular | 3.5.2.- | - | -
MNXR57496_i | H(+) + ascorbate + L-dehydroascorbate ⇌ 2 Ascorbate radical | intracellular | 1.11.1.11 | - | -
MNXR56782_i | 2 H2O + 2 Ascorbate radical ⇌ 2 H(+) + 2 ascorbate + hydrogen peroxide | intracellular | 1.11.1.11 | - | -
MNXR22154_i | H(+) + 2 ascorbate + hydrogen peroxide ⇌ ascorbate + 2 H2O + L-dehydroascorbate | intracellular | 1.11.1.11 | - | -
MNXR22392_i | H(+) + H2O + L-dehydroascorbate ⇌ dehydroascorbate (bicyclic form) | intracellular | - | - | -
MNXR22391_i | H(+) + 2,3-diketogulonate ⇌ dehydroascorbate (bicyclic form) | intracellular | - | - | -
MNXR22393_i | 3 H(+) + L-threonate + oxalate(2-) ⇌ hydrogen peroxide + dehydroascorbate (bicyclic form) | intracellular | - | - | -
MNXR22397_i | 3 H(+) + cyclic-2,3-O-oxalyl-L-threonate ⇌ dehydroascorbate (bicyclic form) | intracellular | - | - | -
MNXR37110_i | ATP + an N10-formyl-tetrahydrofolate + L-glutamate ⇌ ADP + an N10-formyl-tetrahydrofolate + phosphate | intracellular | 6.3.2.17 | - | -
MNXR22734_i | ADP + an N10-formyl-tetrahydrofolate + phosphate ⇌ a tetrahydrofolate-glutamate + ATP + formate | intracellular | 6.3.4.3 | MetaCyc_GI3P_381_MONOMER | -
MNXR2552_i: glycinamide ribonucleotide transformylase | H(+) + N(2)-formyl-N(1)-(5-phospho-D-ribosyl)glycinamide(2-) + ADP + phosphate ⇌ ATP + formate + N(1)-(5-phospho-D-ribosyl)glycinamide(1-) | intracellular | 2.1.2.- | MetaCyc_GI3P_1456_MONOMER | -
MNXR7342_i: Formyl-L-methionyl peptide amidohydrolase | H2O + formyl-L-methionyl peptide ⇌ H(+) + formate + methionyl peptide | intracellular | 3.5.1.88 | MetaCyc_GI3P_1053_MONOMER | -
MNXR2834_i: GTP 7,8-8,9-dihydrolase | H2O + GTP ⇌ H(+) + formate + 7,8-dihydroneopterin 3'-triphosphate(4-) | intracellular | 3.5.4.16 | MetaCyc_GI3P_2275_MONOMER | -
MNXR37029_i | H2O + N-formylkynurenine ⇌ 3 H(+) + L-kynurenine zwitterion + formate | intracellular | 3.5.1.9 | MetaCyc_GI3P_2071_MONOMER | -
MNXR37108_i | a tetrahydrofolate-glutamate + ATP + L-glutamate ⇌ a tetrahydrofolate-glutamate + ADP + phosphate | intracellular | 6.3.2.17 | - | -
MNXR37935_i | a 5,10-methylene-tetrahydrofolate + ATP + L-glutamate ⇌ a 5,10-methylene-tetrahydrofolate + ADP + phosphate | intracellular | 6.3.2.17 | - | -
MNXR63614_i | 2 H2O + 2 ATP + 2 L-glutamine zwitterion + cobyrinate ⇌ 3 H(+) + 2 ADP + 2 L-glutamate + 2 phosphate + cob(II)yrinic acid a,c diamide(4-) | intracellular | 6.3.5.11 | MetaCyc_GI3P_442_MONOMER or MetaCyc_GI3P_2676_MONOMER | -
MNXR22348_i | NADH(2-) + H2O ⇌ (6S)-6beta-hydroxy-1,4,5,6-tetrahydronicotinamide adenine dinucleotide | intracellular | - | - | -
MNXR22349_i | NADH(2-) + H2O ⇌ (6R)-6beta-hydroxy-1,4,5,6-tetrahydronicotinamide adenine dinucleotide | intracellular | - | - | -
MNXR444_i | H2O + cis-aconitate(3-) ⇌ D-threo-isocitrate(3-) | intracellular | 4.2.1.3 | MetaCyc_GI3P_1831_MONOMER | -
RXN-14047 | citrate ⇌ D-threo-isocitrate(3-) | intracellular | - | MetaCyc_GI3P_1831_MONOMER | -
MNXR22800_i | 2 a biotinylated [BCCP monomer] ⇌ a biotinylated [BCCP dimer] | intracellular | - | - | -
MNXR30608_i: citrate hydroxymutase | isocitrate(3-) ⇌ citrate | intracellular | 4.2.1.3 | Calkr_1786 | -
MNXR6217_i: 3-isopropylmalate dehydratase | (2S)-2-isopropylmalate(2-) ⇌ (2R,3S)-3-isopropylmalate(2-) | intracellular | 4.2.1.33 | Calkr_0483 or Calkr_0484 or MetaCyc_GI3P_498_MONOMER or MetaCyc_GI3P_499_MONOMER | -
MNXR62606_i | H2O + Asn-tRNA(Asn) ⇌ 2 H(+) + L-asparagine zwitterion + tRNA(Asn) | intracellular | 3.1.1.29 | MetaCyc_GI3P_612_MONOMER | -
MNXR61873_i | H2O + N-substituted aminoacyl-tRNA ⇌ an N-substituted amino acid + polynucleotide | intracellular | 3.1.1.29 | MetaCyc_GI3P_612_MONOMER | -
RXN-14006 | S-methyl-5-thio-D-ribulose 1-phosphate(2-) ⇌ 1-methylthio-xylulose 5-phosphate: C6H11O7PS | intracellular | - | - | -
MNXR20822_i | a (R)-3-hydroxycerotoyl-[acp] ⇌ a trans-hexacos-2-enoyl-[acp] + H2O | intracellular | 2.3.1.- | - | -
MNXR61727_i | H2O + a (1→4)-β-D-xylan ⇌ xylotetraose | intracellular | 3.2.1.8 | MetaCyc_GI3P_589_MONOMER | -
MNXR61705_i | H2O + xylotetraose ⇌ beta-D-xylose | intracellular | 3.2.1.37 | MetaCyc_GI3P_2451_MONOMER | -
MNXR20792_i | (S)-4,5-dihydroxypentane-2,3-dione ⇌ (2S,4S)-2-methyl-2,4-dihydroxydihydrofuran-3-one | intracellular | - | - | -
MNXR20794_i | H2O + (2S,4S)-2-methyl-2,4-dihydroxydihydrofuran-3-one ⇌ (2S,4S)-2-methyl-2,3,3,4-tetrahydroxytetrahydrofuran | intracellular | - | - | -
MNXR62124_i | (S)-4,5-dihydroxypentane-2,3-dione ⇌ (2R,4S)-2-methyl-2,4-dihydroxydihydrofuran-3-one | intracellular | - | - | -
MNXR62125_i | H2O + (2R,4S)-2-methyl-2,4-dihydroxydihydrofuran-3-one ⇌ (2R,4S)-2-methyltetrahydrofuran-2,3,3,4-tetrol | intracellular | - | - | -
MNXR63002_i | 2-Hydroxy-2,4-pentadienoate ⇌ (3Z)-2-oxopent-3-enoate | intracellular | - | - | -
MNXR63669_i | limit dextrin ⇌ a limit dextrin with short branches | intracellular | 2.4.1.25 | - | -
MNXR19762_i | beta-D-glucose + a debranched limit dextrin ⇌ a limit dextrin with short branches + H2O | intracellular | 3.2.1.33 | - | -